# Oxidative phosphorylation - Streptococcus sobrinus
KEGG pathway ssob00190
Organism: Streptococcus sobrinus (Prokaryotes > Bacteria > Bacilli > Streptococcus)
Derived from the reference map by orthology, which does not show that the pathway is active here.
Class: Metabolism > Energy metabolism

Genes:
* DK181_04345: F0F1 ATP synthase subunit alpha [K02111; EC 7.1.2.2, 7.2.2.1]
* atpD (DK181_04355): F0F1 ATP synthase subunit beta [K02112; EC 7.1.2.2, 7.2.2.1]
* DK181_04350: F0F1 ATP synthase subunit gamma [K02115]
* DK181_04340: F0F1 ATP synthase subunit delta [K02113]
* DK181_04360: F0F1 ATP synthase subunit epsilon [K02114]
* DK181_04330: F0F1 ATP synthase subunit A [K02108]
* atpF (DK181_04335): ATP synthase F0 subunit B [K02109]
* DK181_04325: F0F1 ATP synthase subunit C [K02110]
* DK181_08695: manganese-dependent inorganic pyrophosphatase [K15986; EC 3.6.1.1]

Modules complete in this genome:
* F-type ATPase, prokaryotes and chloroplasts (M00157)
